# Galactose metabolism - Chlorobium phaeovibrioides
KEGG pathway pvi00052
Organism: Chlorobium phaeovibrioides (Prokaryotes > Bacteria > Chlorobiota > Chlorobium)
Projected from a reference pathway through KEGG orthologs, so not all of it need apply to this organism.
Class: Metabolism > Carbohydrate metabolism

Reactions
UDP-alpha-D-galactose <=> UDP-glucose. UDP-glucose <=> UDP-alpha-D-galactose (R00291, EC 5.1.3.2). Catalysed by UDP-glucose 4-epimerase: Cvib_0472.
D-Tagatose 6-phosphate <=> D-Tagatose 1,6-bisphosphate. D-Tagatose 6-phosphate + ATP <=> D-Tagatose 1,6-bisphosphate + ADP (R03236, EC 2.7.1.11). Catalysed by 6-phosphofructokinase 1: Cvib_1390, Cvib_1665.
D-Tagatose 6-phosphate <=> D-Tagatose 1,6-bisphosphate. CTP + D-Tagatose 6-phosphate <=> CDP + D-Tagatose 1,6-bisphosphate (R03237, EC 2.7.1.11). Catalysed by 6-phosphofructokinase 1: Cvib_1390, Cvib_1665.
D-Tagatose 6-phosphate <=> D-Tagatose 1,6-bisphosphate. UTP + D-Tagatose 6-phosphate <=> UDP + D-Tagatose 1,6-bisphosphate (R03238, EC 2.7.1.11). Catalysed by 6-phosphofructokinase 1: Cvib_1390, Cvib_1665.
D-Tagatose 6-phosphate <=> D-Tagatose 1,6-bisphosphate. ITP + D-Tagatose 6-phosphate <=> IDP + D-Tagatose 1,6-bisphosphate (R03239, EC 2.7.1.11). Catalysed by 6-phosphofructokinase 1: Cvib_1390, Cvib_1665.
alpha-D-Glucose <=> alpha-D-Glucose 6-phosphate. ATP + alpha-D-Glucose <=> ADP + alpha-D-Glucose 6-phosphate (R01786, EC 2.7.1.2). Catalysed by glucokinase: Cvib_0291.
